Pathway: Biosynthesis of various plant secondary metabolites - Rhizobium leguminosarum bv. trifolii CB782
KEGG pathway rlu00999
Organism: Rhizobium leguminosarum bv. trifolii CB782 (Prokaryotes > Bacteria > Alphaproteobacteria > Rhizobium)
Derived from the reference map by orthology, which does not show that the pathway is active here.
Class: Metabolism > Biosynthesis of other secondary metabolites

[Reactions]
  L-Methionine => S-Adenosyl-L-methionine. Orthophosphate + Diphosphate + S-Adenosyl-L-methionine <=> ATP + L-Methionine + H2O (R00177, EC 2.5.1.6). Catalysed by S-adenosylmethionine synthetase: RLEG12_11385.
  cis-beta-D-Glucosyl-2-hydroxycinnamate => cis-2-Hydroxycinnamate. cis-beta-D-Glucosyl-2-hydroxycinnamate + H2O <=> cis-2-Hydroxycinnamate + D-Glucose (R04998, EC 3.2.1.21). Catalysed by beta-glucosidase: RLEG12_10150; beta-glucosidase: RLEG12_28415.
  3-Dehydroshikimate => 3,5-Dehydroshikimate. 3-Dehydroshikimate + NADP+ <=> 3,5-Dehydroshikimate + NADPH + H+ (R12885, EC 1.1.1.25). Catalysed by shikimate dehydrogenase: RLEG12_31290.

[Compounds on the reference map, across all species]
S-Adenosyl-L-methionine; Acetyl-CoA; Oxaloacetate; L-Aspartate; L-Methionine; Phosphoenolpyruvate; L-Tryptophan; L-Phenylalanine; L-Tyrosine; Malonyl-CoA; Anthranilate; Agmatine; p-Coumaroyl-CoA; Chorismate; Prephenate; Caffeoyl-CoA; Geranylgeranyl diphosphate; Feruloyl-CoA; trans-Cinnamate; trans,trans-Farnesyl diphosphate; Indole; Shikimate; Coniferyl alcohol; Squalene; Bergaptol; Xanthotoxol; (S)-2,3-Epoxysqualene; 1-O-Galloyl-beta-D-glucose; 3-(2-Hydroxyphenyl)propanoate; Gallate; Scopolin; Bergapten; Scopoletin; trans-2-Hydroxycinnamate; Xanthotoxin; Isopimpinellin; Dihydrocoumarin; 3-Dehydroshikimate; 5-Hydroxyxanthotoxin; Indoleglycerol phosphate; p-Coumaroylagmatine; Pentagalloylglucose; DIMBOA-glucoside; trans-beta-D-Glucosyl-2-hydroxycinnamate; Nicotianamine; (+)-Pinoresinol; cis-2-Hydroxycinnamate; cis-beta-D-Glucosyl-2-hydroxycinnamate; Coumarin; Zeaxanthin; Dronabinol; Cannabidiol; Gramine; Hordatine A; Hordatine B; Crocetin; Crocin; beta-Amyrin; Echinocystic acid; Ginsenoside Rg1; Quillaic acid; Angelicin; Esculetin; Fraxetin; Marmesin; Psoralen; Scoparone; Umbelliferone; Deoxypodophyllotoxin; Dihydroanhydropodorhizol; Lariciresinol; Matairesinol; Cannabidiolic acid; Podophyllotoxin; 3-Hydroxyindolin-2-one; Indolin-2-one; 2'-Deoxymugineic acid; 3''-Deamino-3''-oxonicotianamine; Mugineic acid; 3-Epihydroxymugineic acid; 3-Epihydroxy-2'-deoxymugineic acid; HBOA; DIBOA; DIBOA-glucoside; Picrocrocin; Safranal; Oleanolic acid; trans-Crocetin (beta-D-glucosyl) (beta-D-gentibiosyl) ester; TRIBOA-glucoside; Isoscopoletin; Osthenol; Demethylsuberosin; Secoisolariciresinol; Feruloylagmatine; (+)-Columbianetin; Crocetin dialdehyde; (3S)-3-Hydroxycyclocitral; Dammarenediol-II; beta-D-Glucosyl crocetin; Bis(beta-D-glucosyl) crocetin; beta-D-Gentiobiosyl crocetin; Cannabigerolate; 3,5,7-Trioxododecanoyl-CoA; 2,4-Dihydroxy-6-pentylbenzoate; (-)-Lariciresinol; (-)-Pinoresinol; (+)-Secoisolariciresinol; Ginsenoside Rb1; Protopanaxadiol; Protopanaxatriol; Ginsenoside Rd; Ginsenoside Rg3; Ginsenoside F2; Ginsenoside F1; beta-Citraurin; Bursehernin; (-)-5'-Demethylyatein; Pluviatolide; 6-Hydroxyferuloyl-CoA; 3-(Aminomethyl)indole; (1H-Indol-3-yl)-N-methylmethanamine; Delta9-Tetrahydrocannabinolate; Sideretin; 2,4-Dihydroxycinnamoyl-CoA; Ginsenoside C-K; (20S)-Ginsenoside Rh2; Ginsenoside Rh1; Bergamottin; Epoxybergamottin; 6',7'-Dihydroxybergamottin; 3,5-Dehydroshikimate; 5,8-Dihydroxypsoralen; 8-Hydroxybergapten; 6,7,8-Trihydroxycoumarin; Quillaic acid 3-O-beta-D-glucuronide; Quillaic acid 3-O-beta-D-galactosyl-1,2-beta-D-glucuronide; Quillaic acid 3-O-beta-D-xylosyl-1,3-(beta-D-galactosyl-1,2)-beta-D-glucuronide; Quillaic acid 3-O-alpha-L-rhamnosyl-1,3-(beta-D-galactosyl-1,2)-beta-D-glucuronide; Quillaic acid 3-O-beta-D-xylosyl-1,3-(beta-D-galactosyl-1,2)-beta-D-glucuronide-28-O-beta-D-fucoside; Quillaic acid 3-O-alpha-L-rhamnosyl-1,3-(beta-D-galactosyl-1,2)-beta-D-glucuronide-28-O-beta-D-fucoside; Quillaic acid 3-O-beta-D-xylosyl-1,3-(beta-D-galactosyl-1,2)-beta-D-glucuronide-28-O-alpha-L-rhamnosyl-1,2-beta-D-fucoside; Quillaic acid 3-O-alpha-L-rhamnosyl-1,3-(beta-D-galactosyl-1,2)-beta-D-glucuronide-28-O-alpha-L-rhamnosyl-1,2-beta-D-fucoside; Quillaic acid 3-O-beta-D-xylosyl-1,3-(beta-D-galactosyl-1,2)-beta-D-glucuronide-28-O-beta-D-xylosyl-1,4-alpha-L-rhamnosyl-1,2-beta-D-fucoside; Quillaic acid 3-O-alpha-L-rhamnosyl-1,3-(beta-D-galactosyl-1,2)-beta-D-glucuronide-28-O-beta-D-xylosyl-1,4-alpha-L-rhamnosyl-1,2-beta-D-fucoside; Quillaic acid 3-O-beta-D-xylosyl-1,3-(beta-D-galactosyl-1,2)-beta-D-glucuronide-28-O-beta-D-xylosyl-1,3-beta-D-xylosyl-1,4-alpha-L-rhamnosyl-1,2-beta-D-fucoside; Quillaic acid 3-O-alpha-L-rhamnosyl-1,3-(beta-D-galactosyl-1,2)-beta-D-glucuronide-28-O-beta-D-xylosyl-1,3-beta-D-xylosyl-1,4-alpha-L-rhamnosyl-1,2-beta-D-fucoside; Quillaic acid 3-O-beta-D-xylosyl-1,3-(beta-D-galactosyl-1,2)-beta-D-glucuronide-28-O-beta-D-apiosyl-1,3-beta-D-xylosyl-1,4-alpha-L-rhamnosyl-1,2-beta-D-fucoside; Quillaic acid 3-O-alpha-L-rhamnosyl-1,3-(beta-D-galactosyl-1,2)-beta-D-glucuronide-28-O-beta-D-apiosyl-1,3-beta-D-xylosyl-1,4-alpha-L-rhamnosyl-1,2-beta-D-fucoside; Quillaic acid 3-O-beta-D-xylosyl-1,3-(beta-D-galactosyl-1,2)-beta-D-glucuronide 28-O-beta-D-apiosyl-1,3-beta-D-xylosyl-1,4-(beta-D-glucosyl-1,3)-alpha-L-rhamnosyl-1,2-(alpha-L-rhamnosyl-1,3)-4-O-acetyl-beta-D-fucoside

[Related pathways]
  Glycolysis / Gluconeogenesis; Citrate cycle (TCA cycle); Cysteine and methionine metabolism; Phenylalanine, tyrosine and tryptophan biosynthesis; Terpenoid backbone biosynthesis
